EMBL GEMs Streptococcus entericus DSM 14446: Nucleotides and nucleic acids
Organism: Streptococcus entericus DSM 14446
10 reactions and 3 genes.
The model file names no subsystems; reactions are grouped by the subsystem or pathway that their identifiers have in BiGG, VMH, KEGG or MetaCyc, so a group may be only a fragment of its pathway.

- H2O + 3'-AMP -> Adenosine + Phosphate in the cytosol. 3  nucleotidase  3  AMP (EC 3.1.3.6), encoded by WP_018368087.1.
- H2O + 3'-UMP -> Phosphate + Uridine in the cytosol. 3  nucleotidase  3  UMP (EC 3.1.3.6), encoded by WP_018368087.1.
- H2O + 3'-cmp -> Cytidine + Phosphate in the cytosol. 3  nucleotidase  3  cMP (EC 3.1.3.6), encoded by WP_018368087.1.
- H2O + 3'-GMP -> Guanosine + Phosphate in the cytosol. 3  nucleotidase  guanosine 3  phosphate (EC 3.1.3.6), encoded by WP_018368087.1.
- GTP + NAD+ -> GDP + H+ + NADP+ in the cytosol. NAD kinase  GTP (EC 2.7.1.23), encoded by WP_018367891.1.
- DATP + NAD+ -> DADP + H+ + NADP+ in the cytosol. NAD kinase  dATP (EC 2.7.1.23), encoded by WP_018367891.1.
- DGTP + NAD+ -> DGDP + H+ + NADP+ in the cytosol. NAD kinase  dGTP (EC 2.7.1.23), encoded by WP_018367891.1.
- DCTP + NAD+ -> DCDP + H+ + NADP+ in the cytosol. NAD kinase  dCTP (EC 2.7.1.23), encoded by WP_018367891.1.
- DTTP + NAD+ -> DTDP + H+ + NADP+ in the cytosol. NAD kinase  dTTP (EC 2.7.1.23), encoded by WP_018367891.1.
- ATP + 2-(Formamido)-N1-(5-phospho-D-ribosyl)acetamidine -> ADP + 5-amino-1-(5-phospho-D-ribosyl)imidazole + H+ + Phosphate in the cytosol. Phosphoribosylaminoimidazole synthetase (EC 6.3.3.1), encoded by WP_018368921.1.

Genes: WP_018368087.1, WP_018367891.1, WP_018368921.1